MapMan bin: Protein biosynthesis > ribosome biogenesis > small ribosomal subunit (SSU) > SSU proteome > component RPS15a
Species: Chara braunii
Database: MapMan bin assignment (PLAZA 5.0)
Identifier: 17.1.3.1.17
Parent bin: Protein biosynthesis > ribosome biogenesis > small ribosomal subunit (SSU) > SSU proteome

Genes assigned to this bin (1):
- CBR_g22318
